A KEGG organism pathway
Organism: Caballeronia insecticola (Prokaryotes > Bacteria > Betaproteobacteria > Caballeronia)
Genes are placed on KEGG's reference pathway by orthology. The organism may not use every step.

[Reaction sequence 1]
Step 1: Pyruvate + Thiamin diphosphate => 2-(alpha-Hydroxyethyl)thiamine diphosphate. Pyruvate + Thiamin diphosphate <=> 2-(alpha-Hydroxyethyl)thiamine diphosphate + CO2 (R00014, EC 1.2.4.1). Catalysed by pyruvate dehydrogenase E1 component: aceE (BRPE64_ACDS10210), aceE (BRPE64_BCDS09720).
Step 2: 2-(alpha-Hydroxyethyl)thiamine diphosphate + Enzyme N6-(lipoyl)lysine <=> [Dihydrolipoyllysine-residue acetyltransferase] S-acetyldihydrolipoyllysine + Thiamin diphosphate (R03270, EC 1.2.4.1). Catalysed by pyruvate dehydrogenase E1 component: aceE.
Step 3: [Dihydrolipoyllysine-residue acetyltransferase] S-acetyldihydrolipoyllysine => Acetyl-CoA + Enzyme N6-(dihydrolipoyl)lysine. Acetyl-CoA + Enzyme N6-(dihydrolipoyl)lysine <=> CoA + [Dihydrolipoyllysine-residue acetyltransferase] S-acetyldihydrolipoyllysine (R02569, EC 2.3.1.12). Catalysed by pyruvate dehydrogenase E2 component (dihydrolipoyllysine-residue acetyltransferase): aceF (BRPE64_ACDS10220), BRPE64_DCDS00160, BRPE64_ECDS00180.
- Alternative to steps 1-3: Pyruvate => Acetyl-CoA. Pyruvate + CoA + NAD+ <=> Acetyl-CoA + CO2 + NADH + H+ (R00209, EC 1.2.1.104). Catalysed by pyruvate dehydrogenase E1 component: aceE; dihydrolipoyl dehydrogenase: BRPE64_ACDS10230, BRPE64_ACDS16640, BRPE64_BCDS01880, BRPE64_BCDS06060, BRPE64_DCDS12120, BRPE64_ECDS00190; pyruvate dehydrogenase E2 component (dihydrolipoyllysine-residue acetyltransferase): aceF, BRPE64_DCDS00160, BRPE64_ECDS00180.
Step 4: Enzyme N6-(dihydrolipoyl)lysine <=> Enzyme N6-(lipoyl)lysine. Enzyme N6-(dihydrolipoyl)lysine + NAD+ <=> Enzyme N6-(lipoyl)lysine + NADH + H+ (R07618, EC 1.8.1.4). Catalysed by dihydrolipoyl dehydrogenase: BRPE64_ACDS10230, BRPE64_ACDS16640, BRPE64_BCDS01880, BRPE64_BCDS06060, BRPE64_DCDS12120, BRPE64_ECDS00190.

[Reaction sequence 2]
Step 1: Octanoyl-[acp] => [Lipoyl-carrier protein E2]-N6-octanoyl-L-lysine. Octanoyl-[acp] + Lipoyl-carrier protein E2 <=> [Lipoyl-carrier protein E2]-N6-octanoyl-L-lysine + Acyl-carrier protein (R12427, EC 2.3.1.181). Catalysed by lipoyl(octanoyl) transferase: lipB (BRPE64_ACDS01760).
Step 2: [Lipoyl-carrier protein E2]-N6-octanoyl-L-lysine => Enzyme N6-(dihydrolipoyl)lysine. [Lipoyl-carrier protein E2]-N6-octanoyl-L-lysine + [Fe-S] cluster scaffold protein carrying a [4Fe-4S]2+ cluster + 2 S-Adenosyl-L-methionine + 2 Reduced [2Fe-2S] ferredoxin + 8 H+ <=> Enzyme N6-(dihydrolipoyl)lysine + [Fe-S] cluster scaffold protein + 2 Hydrogen sulfide + 4 Fe2+ + 2 L-Methionine + 2 5'-Deoxyadenosine + 2 Oxidized [2Fe-2S] ferredoxin (R12423, EC 2.8.1.8). Catalysed by lipoyl synthase: lipA (BRPE64_ACDS01770).
Step 3: From the substrate of step 1: Octanoyl-[acp] => [Glycine cleavage system H]-N6-octanoyl-L-lysine. Octanoyl-[acp] + Glycine cleavage system H <=> [Glycine cleavage system H]-N6-octanoyl-L-lysine + Acyl-carrier protein (R12428, EC 2.3.1.181). Catalysed by lipoyl(octanoyl) transferase: lipB.
Step 4: [Glycine cleavage system H]-N6-octanoyl-L-lysine => Dihydrolipoylprotein. [Glycine cleavage system H]-N6-octanoyl-L-lysine + [Fe-S] cluster scaffold protein carrying a [4Fe-4S]2+ cluster + 2 S-Adenosyl-L-methionine + 2 Reduced [2Fe-2S] ferredoxin + 8 H+ <=> Dihydrolipoylprotein + [Fe-S] cluster scaffold protein + 2 Hydrogen sulfide + 4 Fe2+ + 2 L-Methionine + 2 5'-Deoxyadenosine + 2 Oxidized [2Fe-2S] ferredoxin (R12424, EC 2.8.1.8). Catalysed by lipoyl synthase: lipA.

[Reaction sequence 3]
Step 1: Glycine + Lipoylprotein <=> [Protein]-S8-aminomethyldihydrolipoyllysine + CO2 (R03425, EC 1.4.4.2). Catalysed by glycine cleavage system P protein (glycine dehydrogenase): gcvP (BRPE64_ACDS27340).
Step 2: [Protein]-S8-aminomethyldihydrolipoyllysine + Tetrahydrofolate <=> Dihydrolipoylprotein + 5,10-Methylenetetrahydrofolate + Ammonia (R04125, EC 2.1.2.10). Catalysed by glycine cleavage system T protein (aminomethyltransferase): gcvT (BRPE64_ACDS27360).
Step 3: Dihydrolipoylprotein <=> Lipoylprotein. Dihydrolipoylprotein + NAD+ <=> Lipoylprotein + NADH + H+ (R03815, EC 1.8.1.4). Catalysed by dihydrolipoyl dehydrogenase: BRPE64_ACDS10230, BRPE64_ACDS16640, BRPE64_BCDS01880, BRPE64_BCDS06060, BRPE64_DCDS12120, BRPE64_ECDS00190.
Step 4: From the substrate of step 2: Glycine + Tetrahydrofolate => Ammonia + 5,10-Methylenetetrahydrofolate. Glycine + Tetrahydrofolate + NAD+ <=> 5,10-Methylenetetrahydrofolate + Ammonia + CO2 + NADH + H+ (R01221, EC 1.4.1.27). Catalysed by glycine cleavage system P protein (glycine dehydrogenase): gcvP; dihydrolipoyl dehydrogenase: BRPE64_ACDS10230, BRPE64_ACDS16640, BRPE64_BCDS01880, BRPE64_BCDS06060, BRPE64_DCDS12120, BRPE64_ECDS00190; glycine cleavage system T protein (aminomethyltransferase): gcvT; glycine cleavage system H protein: gcvH (BRPE64_ACDS27350).

[Further reactions]
- 2-Oxoglutarate + Thiamin diphosphate => 3-Carboxy-1-hydroxypropyl-ThPP. 2-Oxoglutarate + Thiamin diphosphate <=> 3-Carboxy-1-hydroxypropyl-ThPP + CO2 (R00621, EC 1.2.4.2). Catalysed by 2-oxoglutarate dehydrogenase E1 component: sucA (BRPE64_ACDS16660).
- 3-Carboxy-1-hydroxypropyl-ThPP + Enzyme N6-(lipoyl)lysine <=> [Dihydrolipoyllysine-residue succinyltransferase] S-succinyldihydrolipoyllysine + Thiamin diphosphate (R03316, EC 1.2.4.2). Catalysed by 2-oxoglutarate dehydrogenase E1 component: sucA.
- Links Thiamin diphosphate + 3-Methyl-2-oxobutanoic acid and 2-Methyl-1-hydroxypropyl-ThPP. 3-Methyl-2-oxobutanoic acid + Thiamin diphosphate <=> 2-Methyl-1-hydroxypropyl-ThPP + CO2 (R07599, EC 1.2.4.4). Catalysed by 2-oxoisovalerate dehydrogenase E1 component: BRPE64_ECDS00160.
- Links 2-Methyl-1-hydroxypropyl-ThPP + Enzyme N6-(lipoyl)lysine and Thiamin diphosphate + [Dihydrolipoyllysine-residue (2-methylpropanoyl)transferase] S-(2-methylpropanoyl)dihydrolipoyllysine. 2-Methyl-1-hydroxypropyl-ThPP + Enzyme N6-(lipoyl)lysine <=> [Dihydrolipoyllysine-residue (2-methylpropanoyl)transferase] S-(2-methylpropanoyl)dihydrolipoyllysine + Thiamin diphosphate (R07600, EC 1.2.4.4). Catalysed by 2-oxoisovalerate dehydrogenase E1 component: BRPE64_ECDS00160.
- Links Thiamin diphosphate + 4-Methyl-2-oxopentanoate and 3-Methyl-1-hydroxybutyl-ThPP. 4-Methyl-2-oxopentanoate + Thiamin diphosphate <=> 3-Methyl-1-hydroxybutyl-ThPP + CO2 (R07601, EC 1.2.4.4). Catalysed by 2-oxoisovalerate dehydrogenase E1 component: BRPE64_ECDS00160.
- Links 3-Methyl-1-hydroxybutyl-ThPP + Enzyme N6-(lipoyl)lysine and Thiamin diphosphate + [Dihydrolipoyllysine-residue (2-methylpropanoyl)transferase] S-(3-methylbutanoyl)dihydrolipoyllysine. 3-Methyl-1-hydroxybutyl-ThPP + Enzyme N6-(lipoyl)lysine <=> [Dihydrolipoyllysine-residue (2-methylpropanoyl)transferase] S-(3-methylbutanoyl)dihydrolipoyllysine + Thiamin diphosphate (R07602, EC 1.2.4.4). Catalysed by 2-oxoisovalerate dehydrogenase E1 component: BRPE64_ECDS00160.
- Links Thiamin diphosphate + (S)-3-Methyl-2-oxopentanoic acid and 2-Methyl-1-hydroxybutyl-ThPP. (S)-3-Methyl-2-oxopentanoic acid + Thiamin diphosphate <=> 2-Methyl-1-hydroxybutyl-ThPP + CO2 (R07603, EC 1.2.4.4). Catalysed by 2-oxoisovalerate dehydrogenase E1 component: BRPE64_ECDS00160.
- Links 2-Methyl-1-hydroxybutyl-ThPP + Enzyme N6-(lipoyl)lysine and Thiamin diphosphate + [Dihydrolipoyllysine-residue (2-methylpropanoyl)transferase] S-(2-methylbutanoyl)dihydrolipoyllysine. 2-Methyl-1-hydroxybutyl-ThPP + Enzyme N6-(lipoyl)lysine <=> [Dihydrolipoyllysine-residue (2-methylpropanoyl)transferase] S-(2-methylbutanoyl)dihydrolipoyllysine + Thiamin diphosphate (R07604, EC 1.2.4.4). Catalysed by 2-oxoisovalerate dehydrogenase E1 component: BRPE64_ECDS00160.
- [Dihydrolipoyllysine-residue succinyltransferase] S-glutaryldihydrolipoyllysine => Enzyme N6-(dihydrolipoyl)lysine + Glutaryl-CoA. Glutaryl-CoA + Enzyme N6-(dihydrolipoyl)lysine <=> CoA + [Dihydrolipoyllysine-residue succinyltransferase] S-glutaryldihydrolipoyllysine (R02571, EC 2.3.1.61). Catalysed by 2-oxoglutarate dehydrogenase E2 component (dihydrolipoamide succinyltransferase): sucB (BRPE64_ACDS16650).
- [Dihydrolipoyllysine-residue succinyltransferase] S-succinyldihydrolipoyllysine => Succinyl-CoA + Enzyme N6-(dihydrolipoyl)lysine. Succinyl-CoA + Enzyme N6-(dihydrolipoyl)lysine <=> CoA + [Dihydrolipoyllysine-residue succinyltransferase] S-succinyldihydrolipoyllysine (R02570, EC 2.3.1.61). Catalysed by 2-oxoglutarate dehydrogenase E2 component (dihydrolipoamide succinyltransferase): sucB.

This pathway is Lipoic acid metabolism - Caballeronia insecticola.
KEGG pathway buo00785
Class: Metabolism > Metabolism of cofactors and vitamins

[Modules complete in this genome]
- Glycine cleavage system (M00621)
- Pyruvate oxidation, pyruvate => acetyl-CoA (M00307)
- Lipoic acid biosynthesis, plants and bacteria, octanoyl-ACP => dihydrolipoyl-E2/H (M00881)
